A KEGG organism pathway
Organism: Fragaria vesca (woodland strawberry) (Eukaryotes > Plants > Eudicots > Rose family)
Derived from the reference map by orthology, which does not show that the pathway is active here.

Reactions
L-Leucine <=> 4-Methyl-2-oxopentanoate. L-Leucine + 2-Oxoglutarate <=> 4-Methyl-2-oxopentanoate + L-Glutamate (R01090, EC 2.6.1.42). Catalysed by branched-chain amino acid aminotransferase: 101290706, 101291791, 101306476, 101298674, 101298386, 101298362.
L-Valine <=> 3-Methyl-2-oxobutanoic acid. L-Valine + 2-Oxoglutarate <=> 3-Methyl-2-oxobutanoic acid + L-Glutamate (R01214, EC 2.6.1.42). Catalysed by branched-chain amino acid aminotransferase: 101290706, 101291791, 101306476, 101298674, 101298386, 101298362.
L-Isoleucine <=> (S)-3-Methyl-2-oxopentanoic acid. L-Isoleucine + 2-Oxoglutarate <=> (S)-3-Methyl-2-oxopentanoic acid + L-Glutamate (R02199, EC 2.6.1.42). Catalysed by branched-chain amino acid aminotransferase: 101290706, 101291791, 101306476, 101298674, 101298386, 101298362.
Indolylmethylthiohydroximate => Indolylmethyl-desulfoglucosinolate. Indolylmethylthiohydroximate + UDP-glucose <=> Indolylmethyl-desulfoglucosinolate + UDP (R08164, EC 2.4.1.195). Catalysed by N-hydroxythioamide S-beta-glucosyltransferase: 101294357, 101308673, 101298891.
2-(2'-Methylthio)ethylmalic acid <=> 3-(2'-Methylthio)ethylmalic acid (R08620, EC 4.2.1.170). Catalysed by 3-isopropylmalate/(R)-2-methylmalate dehydratase large subunit: 101307683, 101307387.
2-Oxo-5-methylthiopentanoic acid <=> Homomethionine. 2-Oxo-5-methylthiopentanoic acid + L-Amino acid <=> Homomethionine + 2-Oxo acid (R08622, EC 2.6.1.-). Catalysed by branched-chain amino acid aminotransferase: 101290706, 101291791, 101306476, 101298674, 101298386, 101298362.
4-Methylthiobutylthiohydroximate => 3-Methylthiopropyl-desulfoglucosinolate. 4-Methylthiobutylthiohydroximate + UDP-glucose <=> 3-Methylthiopropyl-desulfoglucosinolate + UDP (R08668, EC 2.4.1.195). Catalysed by N-hydroxythioamide S-beta-glucosyltransferase: 101294357, 101308673, 101298891.
2-(3'-Methylthio)propylmalic acid <=> 3-(3'-Methylthio)propylmalic acid (R08624, EC 4.2.1.170). Catalysed by 3-isopropylmalate/(R)-2-methylmalate dehydratase large subunit: 101307683, 101307387.
2-Oxo-6-methylthiohexanoic acid <=> Dihomomethionine. 2-Oxo-6-methylthiohexanoic acid + L-Amino acid <=> Dihomomethionine + 2-Oxo acid (R08626, EC 2.6.1.-). Catalysed by branched-chain amino acid aminotransferase: 101290706, 101291791, 101306476, 101298674, 101298386, 101298362.
2-(4'-Methylthio)butylmalic acid <=> 3-(4'-Methylthio)butylmalic acid (R08628, EC 4.2.1.170). Catalysed by 3-isopropylmalate/(R)-2-methylmalate dehydratase large subunit: 101307683, 101307387.
2-(5'-Methylthio)pentylmalic acid <=> 3-(5'-Methylthio)pentylmalic acid (R08634, EC 4.2.1.170). Catalysed by 3-isopropylmalate/(R)-2-methylmalate dehydratase large subunit: 101307683, 101307387.
2-(6'-Methylthio)hexylmalic acid <=> 3-(6'-Methylthio)hexylmalic acid (R08641, EC 4.2.1.170). Catalysed by 3-isopropylmalate/(R)-2-methylmalate dehydratase large subunit: 101307683, 101307387.
2-(7'-Methylthio)heptylmalic acid <=> 3-(7'-Methylthio)heptylmalic acid (R08645, EC 4.2.1.170). Catalysed by 3-isopropylmalate/(R)-2-methylmalate dehydratase large subunit: 101307683, 101307387.
Phenylacetothiohydroximate => Benzyl-desulfoglucosinolate. UDP-glucose + Phenylacetothiohydroximate <=> UDP + Desulfoglucotropeolin (R03213, EC 2.4.1.195). Catalysed by N-hydroxythioamide S-beta-glucosyltransferase: 101294357, 101308673, 101298891.

The pathway described above: Glucosinolate biosynthesis - Fragaria vesca (woodland strawberry)
KEGG pathway fve00966
Class: Metabolism > Biosynthesis of other secondary metabolites
